Nitrate reduction (assimilation) in Geoalkalibacter subterraneus

Class: Nitrogen metabolism. Proteins placed by automatic annotation (unreviewed entries).

Member: nitrite reductase (cytochrome; ammonia-forming) (EC 1.7.2.2). Genes: nrfA (GSUB_11380, A0A0B5FSE2)
  6 Fe(III)-[cytochrome c] + NH4(+) + 2 H2O = 6 Fe(II)-[cytochrome c] + nitrite + 8 H(+) [RHEA:13089]
